L-arginine biosynthesis in Hoylesella enoeca

Class: Amino-acid biosynthesis. Proteins placed by automatic annotation (unreviewed entries).

Sub-pathway: carbamoyl phosphate from bicarbonate
Step 1 of 1: carbamoyl-phosphate synthase (glutamine-hydrolyzing) (EC 6.3.5.5). Genes: carA (AS203_04415, A0A0S2KJY2)
  hydrogencarbonate + L-glutamine + 2 ATP + H2O = carbamoyl phosphate + L-glutamate + 2 ADP + phosphate + 2 H(+) [RHEA:18633]
  L-glutamine + H2O = L-glutamate + NH4(+) [RHEA:15889]

Not placed at a step:
Other members. Genes: argR (AS203_10855, A0A0S2KMM1)
